Pathway: Alanine, aspartate and glutamate metabolism - Agrobacterium vitis VAT03-9
KEGG pathway avv00250
Organism: Agrobacterium vitis VAT03-9 (Prokaryotes > Bacteria > Alphaproteobacteria > Agrobacterium)
Genes are placed on KEGG's reference pathway by orthology. The organism may not use every step.
Class: Metabolism > Amino acid metabolism

[GABA (gamma-Aminobutyrate) shunt (module M00027, partly present)]
Step 1: L-Glutamate => 4-Aminobutanoate. Reaction R00261. No gene is listed for this step.
Step 2: 4-Aminobutanoate <=> Succinate semialdehyde. 4-Aminobutanoate + 2-Oxoglutarate <=> Succinate semialdehyde + L-Glutamate (R01648, EC 2.6.1.19). Catalysed by 4-aminobutyrate aminotransferase: gabT (RvVAT039_pl02500); 4-aminobutyrate aminotransferase / (S)-3-amino-2-methylpropionate transaminase / 5-aminovalerate transaminase: RvVAT039_38860.
Step 3: Succinate semialdehyde => Succinate. Succinate semialdehyde + NAD+ + H2O <=> Succinate + NADH + H+ (R00713, EC 1.2.1.16). Catalysed by succinate-semialdehyde dehydrogenase / glutarate-semialdehyde dehydrogenase: RvVAT039_41690, RvVAT039_42720, RvVAT039_pl10860. Alternatively: Succinate semialdehyde + NADP+ + H2O <=> Succinate + NADPH + H+ (R00714, EC 1.2.1.16, 1.2.1.79). Catalysed by succinate-semialdehyde dehydrogenase / glutarate-semialdehyde dehydrogenase: RvVAT039_41690, RvVAT039_42720, RvVAT039_pl10860.

[Further reactions]
* L-Glutamate <=> Ammonia + 2-Oxoglutarate. L-Glutamate + NAD+ + H2O <=> 2-Oxoglutarate + Ammonia + NADH + H+ (R00243, EC 1.4.1.2). Catalysed by glutamate dehydrogenase: gdh (RvVAT039_16420).
* L-Glutamate <=> Ammonia + 2-Oxoglutarate. L-Glutamate + NADP+ + H2O <=> 2-Oxoglutarate + Ammonia + NADPH + H+ (R00248, EC 1.4.1.13). Catalysed by glutamate synthase (NADPH) large chain: gltB (RvVAT039_10380); glutamate synthase (NADPH) small chain: gltD (RvVAT039_10370).
* L-Glutamine + 2-Oxoglutarate => L-Glutamate. 2 L-Glutamate + NADP+ <=> L-Glutamine + 2-Oxoglutarate + NADPH + H+ (R00114, EC 1.4.1.13). Catalysed by glutamate synthase (NADPH) large chain: gltB; glutamate synthase (NADPH) small chain: gltD.
* L-Glutamate => L-Glutamine. ATP + L-Glutamate + Ammonia <=> ADP + Orthophosphate + L-Glutamine (R00253, EC 6.3.1.2). Catalysed by glutamine synthetase: glnA_1 (RvVAT039_06980), glnA_2 (RvVAT039_22270), glnA_3 (RvVAT039_26630), glnA3 (RvVAT039_33420), RvVAT039_40820.
* L-Glutamine => Ammonia + L-Glutamate. L-Glutamine + H2O <=> L-Glutamate + Ammonia (R00256, EC 3.5.1.2, 6.3.5.5). Catalysed by glutaminase: glsA (RvVAT039_30430); carbamoyl-phosphate synthase large subunit: carB (RvVAT039_05310); carbamoyl-phosphate synthase small subunit: carA (RvVAT039_05240); phosphoribosylformylglycinamidine synthase subunit PurQ / glutaminase: purQ (RvVAT039_30230).
* L-Glutamine => Carbamoyl phosphate. 2 ATP + L-Glutamine + HCO3- + H2O <=> 2 ADP + Orthophosphate + L-Glutamate + Carbamoyl phosphate (R00575, EC 6.3.5.5). Catalysed by carbamoyl-phosphate synthase large subunit: carB; carbamoyl-phosphate synthase small subunit: carA.
* L-Glutamine => D-Glucosamine 6-phosphate. L-Glutamine + D-Fructose 6-phosphate <=> L-Glutamate + D-Glucosamine 6-phosphate (R00768, EC 2.6.1.16). Catalysed by glutamine---fructose-6-phosphate transaminase (isomerizing): glmS (RvVAT039_32290), glmS (RvVAT039_43390).
* L-Glutamine => 5-Phosphoribosylamine. 5-Phosphoribosylamine + Diphosphate + L-Glutamate <=> L-Glutamine + 5-Phospho-alpha-D-ribose 1-diphosphate + H2O (R01072, EC 2.4.2.14). Catalysed by amidophosphoribosyltransferase: purF (RvVAT039_27340).
* (S)-1-Pyrroline-5-carboxylate <=> L-Glutamate. (S)-1-Pyrroline-5-carboxylate + NAD+ + 2 H2O <=> L-Glutamate + NADH + H+ (R00707, EC 1.2.1.88). Catalysed by RHH-type transcriptional regulator, proline utilization regulon repressor / proline dehydrogenase / delta 1-pyrroline-5-carboxylate dehydrogenase: putA1 (RvVAT039_16040).
* (S)-1-Pyrroline-5-carboxylate <=> L-Glutamate. (S)-1-Pyrroline-5-carboxylate + NADP+ + 2 H2O <=> L-Glutamate + NADPH + H+ (R00708, EC 1.2.1.88). Catalysed by RHH-type transcriptional regulator, proline utilization regulon repressor / proline dehydrogenase / delta 1-pyrroline-5-carboxylate dehydrogenase: putA1.
* L-Aspartate <=> Oxaloacetate. L-Aspartate + 2-Oxoglutarate <=> Oxaloacetate + L-Glutamate (R00355, EC 2.6.1.1). Catalysed by aspartate aminotransferase: aatA (RvVAT039_05500), RvVAT039_pl02270.
* L-Aspartate => Oxaloacetate. L-Aspartate + H2O + Oxygen <=> Oxaloacetate + Ammonia + Hydrogen peroxide (R00357, EC 1.4.3.16). Catalysed by L-aspartate oxidase: nadB_1 (RvVAT039_03170), nadB_2 (RvVAT039_32630).
* L-Asparagine => L-Aspartate. L-Asparagine + H2O <=> L-Aspartate + Ammonia (R00485, EC 3.5.1.1). Catalysed by L-asparaginase: RvVAT039_34320; L-asparaginase / beta-aspartyl-peptidase: asg (RvVAT039_pl05090).
* L-Aspartate <=> D-Aspartate (R00491, EC 5.1.1.13). Catalysed by aspartate racemase: asr (RvVAT039_02690).
* L-Aspartate => N6-(1,2-Dicarboxyethyl)-AMP. GTP + IMP + L-Aspartate <=> GDP + Orthophosphate + N6-(1,2-Dicarboxyethyl)-AMP (R01135, EC 6.3.4.4). Catalysed by adenylosuccinate synthase: purA (RvVAT039_08500), RvVAT039_pl01380.
* N6-(1,2-Dicarboxyethyl)-AMP => Fumarate. N6-(1,2-Dicarboxyethyl)-AMP <=> Fumarate + AMP (R01083, EC 4.3.2.2). Catalysed by adenylosuccinate lyase: purB (RvVAT039_33770).
* L-Aspartate => N-Carbamoyl-L-aspartate. Carbamoyl phosphate + L-Aspartate <=> Orthophosphate + N-Carbamoyl-L-aspartate (R01397, EC 2.1.3.2). Catalysed by aspartate carbamoyltransferase catalytic subunit: pyrB (RvVAT039_29180).
* L-Aspartate => N-(L-Arginino)succinate. ATP + L-Citrulline + L-Aspartate <=> AMP + Diphosphate + N-(L-Arginino)succinate (R01954, EC 6.3.4.5). Catalysed by argininosuccinate synthase: argG_1 (RvVAT039_06880), argG_2 (RvVAT039_14810).
* N-(L-Arginino)succinate => Fumarate. N-(L-Arginino)succinate <=> Fumarate + L-Arginine (R01086, EC 4.3.2.1). Catalysed by argininosuccinate lyase: argH1 (RvVAT039_13630).

[Compounds on the reference map, across all species]
Ammonia; Pyruvate; L-Glutamate; 2-Oxoglutarate; Oxaloacetate; L-Alanine; Succinate; L-Aspartate; L-Glutamine; Fumarate; L-Asparagine; Citrate; Carbamoyl phosphate; Succinate semialdehyde; 4-Aminobutanoate; D-Glucosamine 6-phosphate; D-Aspartate; N-Carbamoyl-L-aspartate; 2-Oxoglutaramate; N-Acetyl-L-aspartate; 2-Oxosuccinamate; 5-Phosphoribosylamine; N-(L-Arginino)succinate; N6-(1,2-Dicarboxyethyl)-AMP; (S)-1-Pyrroline-5-carboxylate; N-Acetylaspartylglutamate; beta-Citryl-L-glutamate; N-Acetylaspartylglutamylglutamate

[Related pathways]
* Glycolysis / Gluconeogenesis; Citrate cycle (TCA cycle); Arginine biosynthesis; Purine metabolism; Pyrimidine metabolism; Glycine, serine and threonine metabolism; Monobactam biosynthesis; Lysine biosynthesis; Arginine and proline metabolism; Histidine metabolism; beta-Alanine metabolism; Cyanoamino acid metabolism; D-Amino acid metabolism; Glutathione metabolism; Amino sugar and nucleotide sugar metabolism; Pyruvate metabolism; Glyoxylate and dicarboxylate metabolism; Butanoate metabolism; C5-Branched dibasic acid metabolism; Nicotinate and nicotinamide metabolism; Pantothenate and CoA biosynthesis; Porphyrin metabolism; Nitrogen metabolism
